Purine metabolism - Rhodopseudomonas boonkerdii
KEGG pathway rbk00230
Organism: Rhodopseudomonas boonkerdii (Prokaryotes > Bacteria > Alphaproteobacteria > Rhodopseudomonas)
The steps and any description are KEGG's general ones. This genome's genes are matched to them by orthology.
Class: Metabolism > Nucleotide metabolism

De novo purine biosynthesis, PRPP + glutamine => IMP (module M00048, complete in this genome):
1) 5-Phospho-alpha-D-ribose 1-diphosphate + L-Glutamine => 5-Phosphoribosylamine. 5-Phosphoribosylamine + Diphosphate + L-Glutamate <=> L-Glutamine + 5-Phospho-alpha-D-ribose 1-diphosphate + H2O (R01072, EC 2.4.2.14). Catalysed by amidophosphoribosyltransferase: E0H22_12070.
2) 5-Phosphoribosylamine => 5'-Phosphoribosylglycinamide. ATP + 5-Phosphoribosylamine + Glycine <=> ADP + Orthophosphate + 5'-Phosphoribosylglycinamide (R04144, EC 6.3.4.13). Catalysed by phosphoribosylamine---glycine ligase: purD (E0H22_06560).
3) 5'-Phosphoribosylglycinamide => 5'-Phosphoribosyl-N-formylglycinamide. 10-Formyltetrahydrofolate + 5'-Phosphoribosylglycinamide <=> Tetrahydrofolate + 5'-Phosphoribosyl-N-formylglycinamide (R04325, EC 2.1.2.2). Catalysed by phosphoribosylglycinamide formyltransferase 1: E0H22_12330.
4) 5'-Phosphoribosyl-N-formylglycinamide => 2-(Formamido)-N1-(5'-phosphoribosyl)acetamidine. ATP + 5'-Phosphoribosyl-N-formylglycinamide + L-Glutamine + H2O <=> ADP + Orthophosphate + 2-(Formamido)-N1-(5'-phosphoribosyl)acetamidine + L-Glutamate (R04463, EC 6.3.5.3). Catalysed by phosphoribosylformylglycinamidine synthase subunit PurS: purS (E0H22_10090); phosphoribosylformylglycinamidine synthase subunit PurQ / glutaminase: purQ (E0H22_10095); phosphoribosylformylglycinamidine synthase subunit PurL: purL (E0H22_10155).
5) 2-(Formamido)-N1-(5'-phosphoribosyl)acetamidine => Aminoimidazole ribotide. ATP + 2-(Formamido)-N1-(5'-phosphoribosyl)acetamidine <=> ADP + Orthophosphate + Aminoimidazole ribotide (R04208, EC 6.3.3.1). Catalysed by phosphoribosylformylglycinamidine cyclo-ligase: E0H22_12335.
6) Aminoimidazole ribotide => 5-Carboxyamino-1-(5-phospho-D-ribosyl)imidazole. ATP + Aminoimidazole ribotide + HCO3- <=> ADP + Orthophosphate + 5-Carboxyamino-1-(5-phospho-D-ribosyl)imidazole (R07404, EC 6.3.4.18). Catalysed by 5-(carboxyamino)imidazole ribonucleotide synthase: E0H22_21690.
7) 5-Carboxyamino-1-(5-phospho-D-ribosyl)imidazole <=> 1-(5-Phospho-D-ribosyl)-5-amino-4-imidazolecarboxylate (R07405, EC 5.4.99.18). Catalysed by 5-(carboxyamino)imidazole ribonucleotide mutase: purE (E0H22_21685).
8) 1-(5-Phospho-D-ribosyl)-5-amino-4-imidazolecarboxylate <=> 1-(5'-Phosphoribosyl)-5-amino-4-(N-succinocarboxamide)-imidazole. ATP + 1-(5-Phospho-D-ribosyl)-5-amino-4-imidazolecarboxylate + L-Aspartate <=> ADP + Orthophosphate + 1-(5'-Phosphoribosyl)-5-amino-4-(N-succinocarboxamide)-imidazole (R04591, EC 6.3.2.6). Catalysed by phosphoribosylaminoimidazole-succinocarboxamide synthase: E0H22_00195, E0H22_10085.
9) 1-(5'-Phosphoribosyl)-5-amino-4-(N-succinocarboxamide)-imidazole <=> 1-(5'-Phosphoribosyl)-5-amino-4-imidazolecarboxamide. 1-(5'-Phosphoribosyl)-5-amino-4-(N-succinocarboxamide)-imidazole <=> Fumarate + 1-(5'-Phosphoribosyl)-5-amino-4-imidazolecarboxamide (R04559, EC 4.3.2.2). Catalysed by adenylosuccinate lyase: E0H22_10255.
10) 1-(5'-Phosphoribosyl)-5-amino-4-imidazolecarboxamide => 1-(5'-Phosphoribosyl)-5-formamido-4-imidazolecarboxamide. 10-Formyltetrahydrofolate + 1-(5'-Phosphoribosyl)-5-amino-4-imidazolecarboxamide <=> Tetrahydrofolate + 1-(5'-Phosphoribosyl)-5-formamido-4-imidazolecarboxamide (R04560, EC 2.1.2.3). Catalysed by phosphoribosylaminoimidazolecarboxamide formyltransferase / IMP cyclohydrolase: purH (E0H22_01115).
11) 1-(5'-Phosphoribosyl)-5-formamido-4-imidazolecarboxamide <=> IMP. IMP + H2O <=> 1-(5'-Phosphoribosyl)-5-formamido-4-imidazolecarboxamide (R01127, EC 3.5.4.10). Catalysed by phosphoribosylaminoimidazolecarboxamide formyltransferase / IMP cyclohydrolase: purH.

Adenine ribonucleotide degradation, AMP => Urate (module M00958, complete in this genome):
1) AMP => IMP. Reaction R00181. No gene is listed for this step.
2) IMP => Inosine. IMP + H2O <=> Inosine + Orthophosphate (R01126, EC 3.1.3.5). Catalysed by 5'-nucleotidase: E0H22_19585; 5'/3'-nucleotidase: surE (E0H22_14840).
3) From the substrate of step 1: AMP => Adenosine. AMP + H2O <=> Adenosine + Orthophosphate (R00183, EC 3.1.3.5). Catalysed by 5'-nucleotidase: E0H22_19585; 5'/3'-nucleotidase: surE.
4) Adenosine => Inosine. Adenosine + H2O <=> Inosine + Ammonia (R01560, EC 3.5.4.4). Catalysed by purine-nucleoside/S-methyl-5'-thioadenosine phosphorylase / adenosine deaminase: pgeF (E0H22_06815).
5) Inosine <=> Hypoxanthine. Inosine + Orthophosphate <=> Hypoxanthine + alpha-D-Ribose 1-phosphate (R01863, EC 2.4.2.1). Catalysed by purine-nucleoside/S-methyl-5'-thioadenosine phosphorylase / adenosine deaminase: pgeF.
6) Hypoxanthine => Xanthine. Hypoxanthine + NAD+ + H2O <=> Xanthine + NADH + H+ (R01768, EC 1.17.1.4). Catalysed by xanthine dehydrogenase YagR molybdenum-binding subunit: E0H22_10860, E0H22_17115; xanthine dehydrogenase YagS FAD-binding subunit: E0H22_10785, E0H22_10855, E0H22_17120; xanthine dehydrogenase YagT iron-sulfur-binding subunit: E0H22_10790, E0H22_10850, E0H22_17125.
7) Xanthine => Urate. Xanthine + NAD+ + H2O <=> Urate + NADH + H+ (R02103, EC 1.17.1.4). Catalysed by xanthine dehydrogenase YagR molybdenum-binding subunit: E0H22_10860, E0H22_17115; xanthine dehydrogenase YagS FAD-binding subunit: E0H22_10785, E0H22_10855, E0H22_17120; xanthine dehydrogenase YagT iron-sulfur-binding subunit: E0H22_10790, E0H22_10850, E0H22_17125.

Guanine ribonucleotide biosynthesis, IMP => GDP,GTP (module M00050, complete in this genome):
1) IMP => Xanthosine 5'-phosphate. IMP + NAD+ + H2O <=> Xanthosine 5'-phosphate + NADH + H+ (R01130, EC 1.1.1.205). Catalysed by IMP dehydrogenase: guaB (E0H22_11790).
2) Xanthosine 5'-phosphate => GMP. ATP + Xanthosine 5'-phosphate + Ammonia <=> AMP + Diphosphate + GMP (R01230, EC 6.3.5.2). Catalysed by GMP synthase (glutamine-hydrolysing): guaA (E0H22_11815). Alternatively: ATP + Xanthosine 5'-phosphate + L-Glutamine + H2O <=> AMP + Diphosphate + GMP + L-Glutamate (R01231, EC 6.3.5.2). Catalysed by GMP synthase (glutamine-hydrolysing): guaA.
3) GMP <=> GDP. ATP + GMP <=> ADP + GDP (R00332, EC 2.7.4.8). Catalysed by guanylate kinase: E0H22_12180.
4) GDP <=> GTP. ATP + GDP <=> ADP + GTP (R00330, EC 2.7.4.6). Catalysed by nucleoside-diphosphate kinase: E0H22_12270.

Adenine ribonucleotide biosynthesis, IMP => ADP,ATP (module M00049, complete in this genome):
1) IMP => N6-(1,2-Dicarboxyethyl)-AMP. GTP + IMP + L-Aspartate <=> GDP + Orthophosphate + N6-(1,2-Dicarboxyethyl)-AMP (R01135, EC 6.3.4.4). Catalysed by adenylosuccinate synthase: E0H22_04795, E0H22_07150.
2) N6-(1,2-Dicarboxyethyl)-AMP => AMP. N6-(1,2-Dicarboxyethyl)-AMP <=> Fumarate + AMP (R01083, EC 4.3.2.2). Catalysed by adenylosuccinate lyase: E0H22_10255.
3) AMP <=> ADP. ATP + AMP <=> 2 ADP (R00127, EC 2.7.4.3). Catalysed by adenylate kinase: E0H22_16645.
4) ADP <=> ATP. ATP + NDP <=> ADP + Nucleoside triphosphate (R00331, EC 2.7.4.6). Catalysed by nucleoside-diphosphate kinase: E0H22_12270.

Deoxyribonucleotide biosynthesis, ADP/GDP/CDP/UDP => dATP/dGTP/dCTP/dUTP (module M00053, complete in this genome):
1) ADP => dADP. dADP + Thioredoxin disulfide + H2O <=> Thioredoxin + ADP (R02017, EC 1.17.4.1). Catalysed by ribonucleoside-diphosphate reductase alpha chain: E0H22_06360, E0H22_15285; ribonucleoside-diphosphate reductase beta chain: E0H22_06365.
2) dADP <=> dATP. ATP + dADP <=> ADP + dATP (R01137, EC 2.7.4.6). Catalysed by nucleoside-diphosphate kinase: E0H22_12270.
3) New starting compound: GDP => dGDP. dGDP + Thioredoxin disulfide + H2O <=> GDP + Thioredoxin (R02019, EC 1.17.4.1). Catalysed by ribonucleoside-diphosphate reductase alpha chain: E0H22_06360, E0H22_15285; ribonucleoside-diphosphate reductase beta chain: E0H22_06365.
4) dGDP <=> dGTP. ATP + dGDP <=> ADP + dGTP (R01857, EC 2.7.4.6). Catalysed by nucleoside-diphosphate kinase: E0H22_12270.
5) New starting compound: CDP => dCDP. dCDP + Thioredoxin disulfide + H2O <=> Thioredoxin + CDP (R02024, EC 1.17.4.1). Catalysed by ribonucleoside-diphosphate reductase alpha chain: E0H22_06360, E0H22_15285; ribonucleoside-diphosphate reductase beta chain: E0H22_06365.
6) dCDP => dCTP. ATP + dCDP <=> ADP + dCTP (R02326, EC 2.7.4.6). Catalysed by nucleoside-diphosphate kinase: E0H22_12270.
7) New starting compound: UDP => dUDP. dUDP + Thioredoxin disulfide + H2O <=> Thioredoxin + UDP (R02018, EC 1.17.4.1). Catalysed by ribonucleoside-diphosphate reductase alpha chain: E0H22_06360, E0H22_15285; ribonucleoside-diphosphate reductase beta chain: E0H22_06365.
8) dUDP => dUTP. ATP + dUDP <=> ADP + dUTP (R02331, EC 2.7.4.6). Catalysed by nucleoside-diphosphate kinase: E0H22_12270.

Guanine ribonucleotide degradation, GMP => Urate (module M00959, complete in this genome):
1) GMP => Guanosine. GMP + H2O <=> Guanosine + Orthophosphate (R01227, EC 3.1.3.5). Catalysed by 5'-nucleotidase: E0H22_19585; 5'/3'-nucleotidase: surE.
2) Guanosine <=> Guanine. Guanosine + Orthophosphate <=> Guanine + alpha-D-Ribose 1-phosphate (R02147, EC 2.4.2.1). Catalysed by purine-nucleoside/S-methyl-5'-thioadenosine phosphorylase / adenosine deaminase: pgeF.
3) Guanine => Xanthine. Guanine + H2O <=> Xanthine + Ammonia (R01676, EC 3.5.4.3). Catalysed by guanine deaminase: E0H22_12900.
4) Xanthine => Urate. Reaction R02103 (E0H22_10860, E0H22_17115, E0H22_10785, E0H22_10855, E0H22_17120, E0H22_10790, E0H22_10850, E0H22_17125), as in step 7 of module M00958.

Purine degradation, xanthine => urea (module M00546, partly present):
1) Xanthine => Urate. Reaction R02103 (E0H22_10860, E0H22_17115, E0H22_10785, E0H22_10855, E0H22_17120, E0H22_10790, E0H22_10850, E0H22_17125), as in step 7 of module M00958.
2) Urate => 5-Hydroxyisourate. Urate + Oxygen + H2O <=> 5-Hydroxyisourate + Hydrogen peroxide (R02106, EC 1.7.3.3). Catalysed by urate oxidase: pucL (E0H22_18805). Alternatively: Urate + NADH + H+ + Oxygen <=> 5-Hydroxyisourate + NAD+ + H2O (R09514, EC 1.14.13.113). Catalysed by FAD-dependent urate hydroxylase: E0H22_22790.
3) 5-Hydroxyisourate => 5-Hydroxy-2-oxo-4-ureido-2,5-dihydro-1H-imidazole-5-carboxylate. Reaction R06601. No gene is listed for this step.
4) 5-Hydroxy-2-oxo-4-ureido-2,5-dihydro-1H-imidazole-5-carboxylate => (S)-Allantoin. 5-Hydroxy-2-oxo-4-ureido-2,5-dihydro-1H-imidazole-5-carboxylate <=> (S)-Allantoin + CO2 (R06604, EC 4.1.1.97). Catalysed by 2-oxo-4-hydroxy-4-carboxy-5-ureidoimidazoline decarboxylase: uraD (E0H22_18815).
5) (S)-Allantoin <=> Allantoate. (S)-Allantoin + H2O <=> Allantoate (R02425, EC 3.5.2.5). Catalysed by allantoinase: E0H22_17985, puuE (E0H22_18820), E0H22_19175.
6) Allantoate <=> Urea. Reaction R02422. No gene is listed for this step.

Further reactions:
  D-Ribose 5-phosphate => 5-Phospho-alpha-D-ribose 1-diphosphate. ATP + D-Ribose 5-phosphate <=> AMP + 5-Phospho-alpha-D-ribose 1-diphosphate (R01049, EC 2.7.6.1). Catalysed by ribose-phosphate pyrophosphokinase: E0H22_06805.
  1-(5'-Phosphoribosyl)-5-amino-4-imidazolecarboxamide <=> 5-Amino-4-imidazolecarboxyamide. 1-(5'-Phosphoribosyl)-5-amino-4-imidazolecarboxamide + Diphosphate <=> 5-Amino-4-imidazolecarboxyamide + 5-Phospho-alpha-D-ribose 1-diphosphate (R04378, EC 2.4.2.7). Catalysed by adenine phosphoribosyltransferase: E0H22_20500.
  dAMP <=> dADP. ATP + dAMP <=> ADP + dADP (R01547, EC 2.7.4.3). Catalysed by adenylate kinase: E0H22_16645.
  dAMP <=> Deoxyadenosine. dAMP + H2O <=> Deoxyadenosine + Orthophosphate (R02088, EC 3.1.3.5, 3.1.3.89). Catalysed by 5'-nucleotidase: E0H22_19585; 5'/3'-nucleotidase: surE; 5'-nucleotidase: E0H22_05915.
  AMP <=> Adenine. AMP + Diphosphate <=> Adenine + 5-Phospho-alpha-D-ribose 1-diphosphate (R00190, EC 2.4.2.7). Catalysed by adenine phosphoribosyltransferase: E0H22_20500.
  Adenosine <=> Adenine. Adenosine + Orthophosphate <=> Adenine + alpha-D-Ribose 1-phosphate (R01561, EC 2.4.2.1). Catalysed by purine-nucleoside/S-methyl-5'-thioadenosine phosphorylase / adenosine deaminase: pgeF.
  Xanthine => Xanthosine 5'-phosphate. Xanthosine 5'-phosphate + Diphosphate <=> Xanthine + 5-Phospho-alpha-D-ribose 1-diphosphate (R02142, EC 2.4.2.22). Catalysed by xanthine phosphoribosyltransferase: E0H22_17610.
  Xanthosine 5'-phosphate => Xanthosine. Xanthosine 5'-phosphate + H2O <=> Xanthosine + Orthophosphate (R02719, EC 3.1.3.5). Catalysed by 5'-nucleotidase: E0H22_19585; 5'/3'-nucleotidase: surE.
  (S)-Allantoin <=> (R)(-)-Allantoin (R03925, EC 5.1.99.3). Catalysed by allantoin racemase: E0H22_22050.
  Allantoate => (S)-Ureidoglycine. Allantoate + H2O <=> (S)-Ureidoglycine + Ammonia + CO2 (R02423, EC 3.5.3.9). Catalysed by allantoate deiminase: E0H22_18800.
  (S)-Ureidoglycolate <=> Urea + Glyoxylate. (S)-Ureidoglycolate <=> Glyoxylate + Urea (R00776, EC 4.3.2.3). Catalysed by ureidoglycolate lyase: E0H22_19180, E0H22_24370.
  Urea => HCO3- + Ammonia. Urea + 2 H2O <=> HCO3- + 2 Ammonia (R13420, EC 3.5.1.5). Catalysed by urease subunit alpha: ureC (E0H22_21280); urease subunit beta: E0H22_21285; urease subunit gamma: E0H22_21290.
  Oxamate => Oxalate + Ammonia. Oxamate + H2O <=> Oxalate + Ammonia (R11617, EC 3.5.1.126). Catalysed by oxamate amidohydrolase: E0H22_05060.
  ATP => AMP. ATP + H2O <=> AMP + Diphosphate (R00087, EC 3.6.1.9). Catalysed by nucleoside triphosphate diphosphatase: E0H22_13825.
  ATP => 3',5'-Cyclic AMP. ATP <=> 3',5'-Cyclic AMP + Diphosphate (R00089, EC 4.6.1.1). Catalysed by adenylate cyclase: E0H22_07360, E0H22_10380, E0H22_11610, E0H22_20830, E0H22_24795.
  3',5'-Cyclic AMP => AMP. 3',5'-Cyclic AMP + H2O <=> AMP (R00191, EC 3.1.4.53). Catalysed by 3',5'-cyclic-AMP phosphodiesterase: E0H22_17070, E0H22_17675.
  Guanine => GMP. GMP + Diphosphate <=> Guanine + 5-Phospho-alpha-D-ribose 1-diphosphate (R01229, EC 2.4.2.22). Catalysed by xanthine phosphoribosyltransferase: E0H22_17610.
  dGTP => dGMP. dGTP + H2O <=> dGMP + Diphosphate (R01855, EC 3.6.1.-). Catalysed by XTP/dITP diphosphohydrolase: rdgB (E0H22_01465).
  dGMP <=> Deoxyguanosine. dGMP + H2O <=> Deoxyguanosine + Orthophosphate (R01968, EC 3.1.3.5, 3.1.3.89). Catalysed by 5'-nucleotidase: E0H22_19585; 5'/3'-nucleotidase: surE; 5'-nucleotidase: E0H22_05915.
  dGMP <=> dGDP. ATP + dGMP <=> ADP + dGDP (R02090, EC 2.7.4.8). Catalysed by guanylate kinase: E0H22_12180.
  N6-Succino-2-amino-2'-deoxyadenylate => dZMP. N6-Succino-2-amino-2'-deoxyadenylate <=> dZMP + Fumarate (R12851, EC 4.3.2.2). Catalysed by adenylosuccinate lyase: E0H22_10255.
  dZMP => dZDP. dZMP + ATP <=> dZDP + ADP (R12852, EC 2.7.4.8). Catalysed by guanylate kinase: E0H22_12180.
  dZDP => dZTP. dZDP + ATP <=> dZTP + ADP (R12853, EC 2.7.4.6). Catalysed by nucleoside-diphosphate kinase: E0H22_12270.
  dGTP => Deoxyguanosine. dGTP + H2O <=> Deoxyguanosine + Triphosphate (R01856, EC 3.1.5.1). Catalysed by dGTPase: E0H22_14900.
  GTP => GMP. GTP + H2O <=> GMP + Diphosphate (R00426, EC 3.6.1.9). Catalysed by nucleoside triphosphate diphosphatase: E0H22_13825.
  GTP => Guanosine 3'-diphosphate 5'-triphosphate. ATP + GTP <=> AMP + Guanosine 3'-diphosphate 5'-triphosphate (R00429, EC 2.7.6.5). Catalysed by GTP diphosphokinase / guanosine-3',5'-bis(diphosphate) 3'-diphosphatase: E0H22_16145.
  Guanosine 3'-diphosphate 5'-triphosphate <=> Guanosine 3',5'-bis(diphosphate). Guanosine 3'-diphosphate 5'-triphosphate + H2O <=> Guanosine 3',5'-bis(diphosphate) + Orthophosphate (R03409, EC 3.6.1.11, 3.6.1.40). Catalysed by exopolyphosphatase / guanosine-5'-triphosphate,3'-diphosphate pyrophosphatase: E0H22_11755, ppx (E0H22_12355).
  Guanosine 3',5'-bis(diphosphate) <=> GDP. Guanosine 3',5'-bis(diphosphate) + H2O <=> GDP + Diphosphate (R00336, EC 3.1.7.2). Catalysed by GTP diphosphokinase / guanosine-3',5'-bis(diphosphate) 3'-diphosphatase: E0H22_16145.
  GTP => 3',5'-Cyclic GMP. GTP <=> 3',5'-Cyclic GMP + Diphosphate (R00434, EC 4.6.1.1). Catalysed by adenylate cyclase: E0H22_07360, E0H22_10380, E0H22_11610, E0H22_20830, E0H22_24795.
  IDP <=> ITP. ATP + IDP <=> ADP + ITP (R00722, EC 2.7.4.6). Catalysed by nucleoside-diphosphate kinase: E0H22_12270.
  ITP => IMP. ITP + H2O <=> IMP + Diphosphate (R00720, EC 3.6.1.66). Catalysed by XTP/dITP diphosphohydrolase: rdgB; nucleoside triphosphate diphosphatase: E0H22_13825.
  ADP-ribose => D-Ribose 5-phosphate. ADP-ribose + H2O <=> AMP + D-Ribose 5-phosphate (R01054, EC 3.6.1.13, 3.6.1.-). Catalysed by ADP-ribose diphosphatase: E0H22_21420.
  alpha-D-Ribose 1-phosphate <=> D-Ribose 5-phosphate (R01057, EC 5.4.2.2). Catalysed by phosphoglucomutase: E0H22_19605; phosphomannomutase / phosphoglucomutase: E0H22_23015.
  XTP => Xanthosine 5'-phosphate. XTP + H2O <=> Xanthosine 5'-phosphate + Diphosphate (R02720, EC 3.6.1.66). Catalysed by XTP/dITP diphosphohydrolase: rdgB.
  dIDP <=> dITP. ATP + dIDP <=> ADP + dITP (R03530, EC 2.7.4.6). Catalysed by nucleoside-diphosphate kinase: E0H22_12270.
  dITP => 2'-Deoxyinosine 5'-phosphate. dITP + H2O <=> 2'-Deoxyinosine 5'-phosphate + Diphosphate (R03531, EC 3.6.1.66). Catalysed by XTP/dITP diphosphohydrolase: rdgB.
  2',3'-Cyclic AMP => 3'-AMP. 2',3'-Cyclic AMP + H2O <=> 3'-AMP (R03537, EC 3.1.4.16). Catalysed by 2',3'-cyclic-nucleotide 2'-phosphodiesterase: E0H22_20930.
  3'-AMP => Adenosine. 3'-AMP + H2O <=> Adenosine + Orthophosphate (R01562, EC 3.1.3.6). Catalysed by 5'/3'-nucleotidase: surE.
  2',3'-Cyclic GMP => Guanosine 3'-phosphate. 2',3'-Cyclic GMP + H2O <=> Guanosine 3'-phosphate (R05135, EC 3.1.4.16). Catalysed by 2',3'-cyclic-nucleotide 2'-phosphodiesterase: E0H22_20930.
  Guanosine 3'-phosphate => Guanosine. Guanosine 3'-phosphate + H2O <=> Guanosine + Orthophosphate (R02148, EC 3.1.3.6). Catalysed by 5'/3'-nucleotidase: surE.
  Sulfate => Adenylyl sulfate. ATP + Sulfate <=> Diphosphate + Adenylyl sulfate (R00529, EC 2.7.7.4). Catalysed by bifunctional enzyme CysN/CysC: cysC (E0H22_23905); sulfate adenylyltransferase subunit 2: E0H22_23910.
  Adenylyl sulfate => 3'-Phosphoadenylyl sulfate. ATP + Adenylyl sulfate <=> ADP + 3'-Phosphoadenylyl sulfate (R00509, EC 2.7.1.25). Catalysed by bifunctional enzyme CysN/CysC: cysC.

Compounds on the reference map, across all species:
ATP; ADP; CO2; Ammonia; AMP; GDP; Glycine; DNA; GTP; RNA; Glyoxylate; 3'-Phosphoadenylyl sulfate; Adenosine 3',5'-bisphosphate; Sulfate; L-Glutamine; ITP; Urea; IDP; D-Ribose 5-phosphate; 5-Phospho-alpha-D-ribose 1-diphosphate; IMP; dATP; GMP; Adenine; Carbamoyl phosphate; dADP; Oxalate; Adenosine; Adenylyl sulfate; Guanine; Hypoxanthine; dGTP; HCO3-; Inosine; ADP-ribose; Deoxyguanosine; dAMP; dGDP; dGMP; Urate; Xanthine; Guanosine; Allantoate; Deoxyadenosine; 3',5'-Cyclic AMP; (S)-Ureidoglycolate; alpha-D-Ribose 1-phosphate; Xanthosine 5'-phosphate; XTP; Oxalureate; 3',5'-Cyclic GMP; Guanosine 3',5'-bis(diphosphate); P1,P4-Bis(5'-adenosyl)tetraphosphate; P1,P4-Bis(5'-guanosyl) tetraphosphate; dIDP; dITP; 3'-AMP; Oxamate; Xanthosine; (S)-Ureidoglycine; (R)(-)-Allantoin; (S)-Allantoin; 2',3'-Cyclic AMP; N-Formiminoglycine; 5-Phosphoribosylamine; Aminoimidazole ribotide; Adenosine tetraphosphate; Inosine 5'-tetraphosphate; N6-(1,2-Dicarboxyethyl)-AMP; 5'-Phosphoribosylglycinamide; 5-Amino-4-imidazolecarboxyamide; 5'-Phosphoribosyl-N-formylglycinamide; P1,P4-Bis(5'-xanthosyl) tetraphosphate; Guanosine 3'-diphosphate 5'-triphosphate; 2-(Formamido)-N1-(5'-phosphoribosyl)acetamidine; 1-(5'-Phosphoribosyl)-5-amino-4-imidazolecarboxamide; 1-(5'-Phosphoribosyl)-5-formamido-4-imidazolecarboxamide; 1-(5-Phospho-D-ribosyl)-5-amino-4-imidazolecarboxylate; 1-(5'-Phosphoribosyl)-5-amino-4-(N-succinocarboxamide)-imidazole; 5-Aminoimidazole; Deoxyinosine; Urate-3-ribonucleoside; 5-Ureido-4-imidazole carboxylate; 5-Amino-4-imidazole carboxylate; Acetyl adenylate; Guanosine 3'-phosphate; 2',3'-Cyclic GMP; Imidazolone; 2'-Deoxyinosine 5'-phosphate; P1,P3-Bis(5'-adenosyl) triphosphate; 5'-Benzoylphosphoadenosine; 5'-Butyrylphosphoinosine; 5-Hydroxyisourate; 5-Hydroxy-2-oxo-4-ureido-2,5-dihydro-1H-imidazole-5-carboxylate; 5-Carboxyamino-1-(5-phospho-D-ribosyl)imidazole; N6-Succino-2-amino-2'-deoxyadenylate; dZMP; dZDP; dZTP; 8-Hydroxyadenine; 2,8-Dihydroxyadenine

Modules complete in this genome:
  De novo purine biosynthesis, PRPP + glutamine => IMP (M00048)
  Adenine ribonucleotide biosynthesis, IMP => ADP,ATP (M00049)
  Guanine ribonucleotide biosynthesis, IMP => GDP,GTP (M00050)
  Deoxyribonucleotide biosynthesis, ADP/GDP/CDP/UDP => dATP/dGTP/dCTP/dUTP (M00053)
  PRPP biosynthesis, ribose-5P => PRPP (M00005)
  Guanine ribonucleotide degradation, GMP => Urate (M00959)
  Adenine ribonucleotide degradation, AMP => Urate (M00958)

Related pathways:
  Pentose phosphate pathway; Arginine biosynthesis; Alanine, aspartate and glutamate metabolism; Glycine, serine and threonine metabolism; Histidine metabolism; Glyoxylate and dicarboxylate metabolism; Thiamine metabolism; Riboflavin metabolism; Folate biosynthesis
